MapMan bin: Protein modification > phosphorylation > protein serine/threonine phosphatase superfamily > PPP Fe-Zn-dependent phosphatase families > PP4-class phosphatase complex > regulatory component PP4R2L
Species: Physcomitrium patens
Database: MapMan bin assignment (PLAZA 5.0)
Identifier: 18.4.25.1.3.2
Parent bin: Protein modification > phosphorylation > protein serine/threonine phosphatase superfamily > PPP Fe-Zn-dependent phosphatase families > PP4-class phosphatase complex

Genes assigned to this bin (1):
- Pp3c20_5600
